A KEGG organism pathway
Organism: Bactrocera dorsalis (oriental fruit fly) (Eukaryotes > Animals > Insects > Diptera)
The steps and any description are KEGG's general ones. This genome's genes are matched to them by orthology.

Reactions
* L-Cysteine => 3-Sulfino-L-alanine. L-Cysteine + Oxygen <=> 3-Sulfino-L-alanine (R00893, EC 1.13.11.20). Catalysed by cysteine dioxygenase: 105228941.
* L-Cysteate => Taurine. L-Cysteate <=> Taurine + CO2 (R01682, EC 4.1.1.15, 4.1.1.29). Catalysed by glutamate decarboxylase: Gad1 (105224871); sulfinoalanine decarboxylase / aspartate 1-decarboxylase: black (105223729), 105229437.
* Taurine => 5-L-Glutamyl-taurine. (5-L-Glutamyl)-peptide + Taurine <=> Peptide + 5-L-Glutamyl-taurine (R01687, EC 2.3.2.2). Catalysed by gamma-glutamyltranspeptidase / glutathione hydrolase / leukotriene-C4 hydrolase: 105228304, 105228305, 105221880, 105221878.
* 3-Sulfino-L-alanine => Hypotaurine. 3-Sulfino-L-alanine <=> Hypotaurine + CO2 (R02466, EC 4.1.1.15, 4.1.1.29). Catalysed by glutamate decarboxylase: Gad1; sulfinoalanine decarboxylase / aspartate 1-decarboxylase: black, 105229437.
* Cysteamine => Hypotaurine. Cysteamine + Oxygen <=> Hypotaurine (R02467, EC 1.13.11.19). Catalysed by cysteamine dioxygenase: 105222457.

The pathway described above: Taurine and hypotaurine metabolism - Bactrocera dorsalis (oriental fruit fly)
KEGG pathway bdr00430
Class: Metabolism > Metabolism of other amino acids
